Organism: Geodermatophilus africanus. Proteins placed by automatic annotation (unreviewed entries).

Sub-pathway: D-glyceraldehyde 3-phosphate and beta-D-fructose 6-phosphate from D-ribose 5-phosphate and D-xylulose 5-phosphate (non-oxidative stage)
Step 2 of 3: transaldolase (EC 2.2.1.2). Genes: tal (SAMN05660209_00486, A0A1H3BLI0)
  D-sedoheptulose 7-phosphate + D-glyceraldehyde 3-phosphate = D-erythrose 4-phosphate + beta-D-fructose 6-phosphate [RHEA:17053]

Sub-pathway: D-ribulose 5-phosphate from D-glucose 6-phosphate (oxidative stage)
Step 1 of 3: glucose-6-phosphate dehydrogenase (NADP(+)) (EC 1.1.1.49); glucose-6-phosphate dehydrogenase [NAD(P)(+)] (EC 1.1.1.363). Genes: zwf (SAMN05660209_00487, A0A1H3BLI4), zwf (SAMN05660209_01813, A0A1H3GC16)
  D-glucose 6-phosphate + NADP(+) = 6-phospho-D-glucono-1,5-lactone + NADPH + H(+) [RHEA:15841]
Step 2 of 3: 6-phosphogluconolactonase (EC 3.1.1.31). Genes: pgl (SAMN05660209_00489, A0A1H3BP34)
  6-phospho-D-glucono-1,5-lactone + H2O = 6-phospho-D-gluconate + H(+) [RHEA:12556]

Pathway: pentose phosphate pathway (carbohydrate degradation) in Geodermatophilus africanus.
